Organism: Spiroplasma platyhelix PALS-1. Proteins placed by automatic annotation (unreviewed entries).

Member: thymidylate synthase (EC 2.1.1.45). Genes: thyA (HER12_00560, A0A846UCK2)
  dUMP + (6R)-5,10-methylene-5,6,7,8-tetrahydrofolate = 7,8-dihydrofolate + dTMP [RHEA:12104]

Pathway: dTTP biosynthesis (pyrimidine metabolism) in Spiroplasma platyhelix PALS-1.
